# Fatty acid degradation - Gordonia otitidis
KEGG pathway goi00071
Organism: Gordonia otitidis (Prokaryotes > Bacteria > Actinomycetota > Gordonia)
The steps and any description are KEGG's general ones. This genome's genes are matched to them by orthology.
Class: Metabolism > Lipid metabolism

beta-Oxidation (module M00087, complete in this genome):
(1) Palmitoyl-CoA => trans-Hexadec-2-enoyl-CoA. Palmitoyl-CoA + FAD <=> trans-Hexadec-2-enoyl-CoA + FADH2 (R01279, EC 1.3.3.6, 1.3.8.7, 1.3.8.8). Catalysed by acyl-CoA oxidase: LK459_14255; acyl-CoA dehydrogenase: LK459_02340, LK459_09530, LK459_10790, LK459_14400, LK459_15425, LK459_17065, LK459_21030; long-chain-acyl-CoA dehydrogenase: LK459_00695, LK459_04720, LK459_04390.
(2) trans-Hexadec-2-enoyl-CoA <=> (S)-3-Hydroxyhexadecanoyl-CoA. (S)-3-Hydroxyhexadecanoyl-CoA <=> trans-Hexadec-2-enoyl-CoA + H2O (R04738, EC 4.2.1.17). Catalysed by enoyl-CoA hydratase: LK459_05410, LK459_18025; 3-hydroxyacyl-CoA dehydrogenase / enoyl-CoA hydratase / 3-hydroxybutyryl-CoA epimerase: LK459_10875.
(3) (S)-3-Hydroxyhexadecanoyl-CoA <=> 3-Oxopalmitoyl-CoA. (S)-3-Hydroxyhexadecanoyl-CoA + NAD+ <=> 3-Oxopalmitoyl-CoA + NADH + H+ (R04737, EC 1.1.1.35). Catalysed by 3-hydroxyacyl-CoA dehydrogenase / enoyl-CoA hydratase / 3-hydroxybutyryl-CoA epimerase: LK459_10875.
(4) 3-Oxopalmitoyl-CoA <=> Tetradecanoyl-CoA + Acetyl-CoA. Tetradecanoyl-CoA + Acetyl-CoA <=> CoA + 3-Oxopalmitoyl-CoA (R03991, EC 2.3.1.16). Catalysed by acetyl-CoA acyltransferase: LK459_13640, LK459_13795, LK459_04710.
(5) Tetradecanoyl-CoA => trans-Tetradec-2-enoyl-CoA. Tetradecanoyl-CoA + FAD <=> trans-Tetradec-2-enoyl-CoA + FADH2 (R03990, EC 1.3.3.6, 1.3.8.7, 1.3.8.8). Catalysed by acyl-CoA oxidase: LK459_14255; acyl-CoA dehydrogenase: LK459_02340, LK459_09530, LK459_10790, LK459_14400, LK459_15425, LK459_17065, LK459_21030; long-chain-acyl-CoA dehydrogenase: LK459_00695, LK459_04720, LK459_04390.
(6) trans-Tetradec-2-enoyl-CoA <=> (S)-3-Hydroxytetradecanoyl-CoA. (S)-3-Hydroxytetradecanoyl-CoA <=> trans-Tetradec-2-enoyl-CoA + H2O (R04740, EC 4.2.1.17). Catalysed by enoyl-CoA hydratase: LK459_05410, LK459_18025; 3-hydroxyacyl-CoA dehydrogenase / enoyl-CoA hydratase / 3-hydroxybutyryl-CoA epimerase: LK459_10875.
(7) (S)-3-Hydroxytetradecanoyl-CoA <=> 3-Oxotetradecanoyl-CoA. (S)-3-Hydroxytetradecanoyl-CoA + NAD+ <=> 3-Oxotetradecanoyl-CoA + NADH (R04739, EC 1.1.1.35). Catalysed by 3-hydroxyacyl-CoA dehydrogenase / enoyl-CoA hydratase / 3-hydroxybutyryl-CoA epimerase: LK459_10875.
(8) 3-Oxotetradecanoyl-CoA <=> Lauroyl-CoA + Acetyl-CoA. Lauroyl-CoA + Acetyl-CoA <=> CoA + 3-Oxotetradecanoyl-CoA (R03858, EC 2.3.1.16). Catalysed by acetyl-CoA acyltransferase: LK459_13640, LK459_13795, LK459_04710.
(9) Lauroyl-CoA => 2-trans-Dodecenoyl-CoA. Lauroyl-CoA + FAD <=> 2-trans-Dodecenoyl-CoA + FADH2 (R03857, EC 1.3.3.6, 1.3.8.7, 1.3.8.8). Catalysed by acyl-CoA oxidase: LK459_14255; acyl-CoA dehydrogenase: LK459_02340, LK459_09530, LK459_10790, LK459_14400, LK459_15425, LK459_17065, LK459_21030; long-chain-acyl-CoA dehydrogenase: LK459_00695, LK459_04720, LK459_04390.
(10) 2-trans-Dodecenoyl-CoA <=> (S)-3-Hydroxydodecanoyl-CoA. (S)-3-Hydroxydodecanoyl-CoA <=> 2-trans-Dodecenoyl-CoA + H2O (R04170, EC 4.2.1.17). Catalysed by enoyl-CoA hydratase: LK459_05410, LK459_18025; 3-hydroxyacyl-CoA dehydrogenase / enoyl-CoA hydratase / 3-hydroxybutyryl-CoA epimerase: LK459_10875.
(11) (S)-3-Hydroxydodecanoyl-CoA <=> 3-Oxododecanoyl-CoA. (S)-3-Hydroxydodecanoyl-CoA + NAD+ <=> 3-Oxododecanoyl-CoA + NADH + H+ (R04741, EC 1.1.1.35). Catalysed by 3-hydroxyacyl-CoA dehydrogenase / enoyl-CoA hydratase / 3-hydroxybutyryl-CoA epimerase: LK459_10875.
(12) 3-Oxododecanoyl-CoA <=> Decanoyl-CoA + Acetyl-CoA. Decanoyl-CoA + Acetyl-CoA <=> CoA + 3-Oxododecanoyl-CoA (R04742, EC 2.3.1.16). Catalysed by acetyl-CoA acyltransferase: LK459_13640, LK459_13795, LK459_04710.
(13) Decanoyl-CoA => trans-Dec-2-enoyl-CoA. Decanoyl-CoA + FAD <=> trans-Dec-2-enoyl-CoA + FADH2 (R04754, EC 1.3.3.6, 1.3.8.7, 1.3.8.8). Catalysed by acyl-CoA oxidase: LK459_14255; acyl-CoA dehydrogenase: LK459_02340, LK459_09530, LK459_10790, LK459_14400, LK459_15425, LK459_17065, LK459_21030; long-chain-acyl-CoA dehydrogenase: LK459_00695, LK459_04720, LK459_04390.
(14) trans-Dec-2-enoyl-CoA <=> (S)-Hydroxydecanoyl-CoA. (S)-Hydroxydecanoyl-CoA <=> trans-Dec-2-enoyl-CoA + H2O (R04744, EC 4.2.1.17). Catalysed by enoyl-CoA hydratase: LK459_05410, LK459_18025; 3-hydroxyacyl-CoA dehydrogenase / enoyl-CoA hydratase / 3-hydroxybutyryl-CoA epimerase: LK459_10875.
(15) (S)-Hydroxydecanoyl-CoA <=> 3-Oxodecanoyl-CoA. Reaction R04743. No gene is listed for this step.
(16) 3-Oxodecanoyl-CoA <=> Octanoyl-CoA + Acetyl-CoA. Octanoyl-CoA + Acetyl-CoA <=> CoA + 3-Oxodecanoyl-CoA (R03778, EC 2.3.1.16). Catalysed by acetyl-CoA acyltransferase: LK459_13640, LK459_13795, LK459_04710.
(17) Octanoyl-CoA => trans-Oct-2-enoyl-CoA. Octanoyl-CoA + FAD <=> trans-Oct-2-enoyl-CoA + FADH2 (R03777, EC 1.3.3.6, 1.3.8.7, 1.3.8.8). Catalysed by acyl-CoA oxidase: LK459_14255; acyl-CoA dehydrogenase: LK459_02340, LK459_09530, LK459_10790, LK459_14400, LK459_15425, LK459_17065, LK459_21030; long-chain-acyl-CoA dehydrogenase: LK459_00695, LK459_04720, LK459_04390.
(18) trans-Oct-2-enoyl-CoA <=> (S)-3-Hydroxyoctanoyl-CoA. (S)-3-Hydroxyoctanoyl-CoA <=> trans-Oct-2-enoyl-CoA + H2O (R04746, EC 4.2.1.17). Catalysed by enoyl-CoA hydratase: LK459_05410, LK459_18025; 3-hydroxyacyl-CoA dehydrogenase / enoyl-CoA hydratase / 3-hydroxybutyryl-CoA epimerase: LK459_10875.
(19) (S)-3-Hydroxyoctanoyl-CoA <=> 3-Oxooctanoyl-CoA. (S)-3-Hydroxyoctanoyl-CoA + NAD+ <=> 3-Oxooctanoyl-CoA + NADH + H+ (R04745, EC 1.1.1.35). Catalysed by 3-hydroxyacyl-CoA dehydrogenase / enoyl-CoA hydratase / 3-hydroxybutyryl-CoA epimerase: LK459_10875.
(20) 3-Oxooctanoyl-CoA <=> Hexanoyl-CoA + Acetyl-CoA. Hexanoyl-CoA + Acetyl-CoA <=> CoA + 3-Oxooctanoyl-CoA (R04747, EC 2.3.1.16). Catalysed by acetyl-CoA acyltransferase: LK459_13640, LK459_13795, LK459_04710.
(21) Hexanoyl-CoA => trans-Hex-2-enoyl-CoA. Hexanoyl-CoA + FAD <=> trans-Hex-2-enoyl-CoA + FADH2 (R04751, EC 1.3.3.6, 1.3.8.7, 1.3.8.8). Catalysed by acyl-CoA oxidase: LK459_14255; acyl-CoA dehydrogenase: LK459_02340, LK459_09530, LK459_10790, LK459_14400, LK459_15425, LK459_17065, LK459_21030; long-chain-acyl-CoA dehydrogenase: LK459_00695, LK459_04720, LK459_04390.
(22) trans-Hex-2-enoyl-CoA <=> (S)-Hydroxyhexanoyl-CoA. (S)-Hydroxyhexanoyl-CoA <=> trans-Hex-2-enoyl-CoA + H2O (R04749, EC 4.2.1.17). Catalysed by enoyl-CoA hydratase: LK459_05410, LK459_18025; 3-hydroxyacyl-CoA dehydrogenase / enoyl-CoA hydratase / 3-hydroxybutyryl-CoA epimerase: LK459_10875.
(23) (S)-Hydroxyhexanoyl-CoA <=> 3-Oxohexanoyl-CoA. (S)-Hydroxyhexanoyl-CoA + NAD+ <=> 3-Oxohexanoyl-CoA + NADH + H+ (R04748, EC 1.1.1.35). Catalysed by 3-hydroxyacyl-CoA dehydrogenase / enoyl-CoA hydratase / 3-hydroxybutyryl-CoA epimerase: LK459_10875.
(24) 3-Oxohexanoyl-CoA <=> Butanoyl-CoA + Acetyl-CoA. Acetyl-CoA + Butanoyl-CoA <=> CoA + 3-Oxohexanoyl-CoA (R01177, EC 2.3.1.16, 2.3.1.9). Catalysed by acetyl-CoA C-acetyltransferase: LK459_00930, LK459_02595, LK459_04120, LK459_04700, LK459_10870, LK459_11070, LK459_13640, LK459_13795, LK459_13825, LK459_15280; acetyl-CoA acyltransferase: LK459_13640, LK459_13795, LK459_04710.
(25) Butanoyl-CoA => Crotonoyl-CoA. Butanoyl-CoA + FAD <=> FADH2 + Crotonoyl-CoA (R01175, EC 1.3.3.6, 1.3.8.7). Catalysed by acyl-CoA oxidase: LK459_14255; acyl-CoA dehydrogenase: LK459_02340, LK459_09530, LK459_10790, LK459_14400, LK459_15425, LK459_17065, LK459_21030.
(26) Crotonoyl-CoA <=> (S)-3-Hydroxybutanoyl-CoA. (S)-3-Hydroxybutanoyl-CoA <=> Crotonoyl-CoA + H2O (R03026, EC 4.2.1.17). Catalysed by enoyl-CoA hydratase: LK459_05410, LK459_18025; 3-hydroxyacyl-CoA dehydrogenase / enoyl-CoA hydratase / 3-hydroxybutyryl-CoA epimerase: LK459_10875.
(27) (S)-3-Hydroxybutanoyl-CoA <=> Acetoacetyl-CoA. (S)-3-Hydroxybutanoyl-CoA + NAD+ <=> Acetoacetyl-CoA + NADH + H+ (R01975, EC 1.1.1.35). Catalysed by 3-hydroxyacyl-CoA dehydrogenase / enoyl-CoA hydratase / 3-hydroxybutyryl-CoA epimerase: LK459_10875.
(28) Acetoacetyl-CoA <=> Acetyl-CoA. 2 Acetyl-CoA <=> CoA + Acetoacetyl-CoA (R00238, EC 2.3.1.16, 2.3.1.9). Catalysed by acetyl-CoA C-acetyltransferase: LK459_00930, LK459_02595, LK459_04120, LK459_04700, LK459_10870, LK459_11070, LK459_13640, LK459_13795, LK459_13825, LK459_15280; acetyl-CoA acyltransferase: LK459_13640, LK459_13795, LK459_04710.

Further reactions:
Hexadecanoic acid <=> Palmitoyl-CoA. ATP + Hexadecanoic acid + CoA <=> AMP + Palmitoyl-CoA + Diphosphate (R01280, EC 6.2.1.3). Catalysed by long-chain-fatty-acid---CoA ligase: LK459_00765, LK459_02325, LK459_04705, LK459_08995, LK459_19285.
(S)-3-Hydroxybutanoyl-CoA <=> (R)-3-Hydroxybutanoyl-CoA (R03276, EC 5.1.2.3). Catalysed by 3-hydroxyacyl-CoA dehydrogenase / enoyl-CoA hydratase / 3-hydroxybutyryl-CoA epimerase: LK459_10875.
Glutaryl-CoA => Crotonoyl-CoA. Glutaryl-CoA + FAD <=> FADH2 + Crotonoyl-CoA + CO2 (R02487, EC 1.3.8.6). Catalysed by glutaryl-CoA dehydrogenase: LK459_04385, LK459_11150.
Primary alcohol <=> Aldehyde. Primary alcohol + NAD+ <=> Aldehyde + NADH + H+ (R00623, EC 1.1.1.1). Catalysed by S-(hydroxymethyl)glutathione dehydrogenase / alcohol dehydrogenase: LK459_05685, LK459_10235, LK459_12555, LK459_12630, LK459_12650, LK459_18870; alcohol dehydrogenase, propanol-preferring: adhP (LK459_04260), LK459_10270, LK459_16845.
Aldehyde <=> Fatty acid. Aldehyde + NAD+ + H2O <=> Fatty acid + NADH + H+ (R00631, EC 1.2.1.3). Catalysed by aldehyde dehydrogenase (NAD+): LK459_02720, LK459_13955, LK459_15330.
Oxidized rubredoxin => Reduced rubredoxin. 2 Reduced rubredoxin + NAD+ + H+ <=> 2 Oxidized rubredoxin + NADH (R02000, EC 1.18.1.3). Catalysed by 3-phenylpropionate/trans-cinnamate dioxygenase ferredoxin reductase component: LK459_08630, LK459_10120, LK459_10385, LK459_15630.

Modules complete in this genome:
beta-Oxidation, acyl-CoA synthesis (M00086)
beta-Oxidation (M00087)
